Pyridoxal 5'-phosphate salvage in Photorhabdus thracensis

Class: Cofactor metabolism. Proteins placed by automatic annotation (unreviewed entries).

Sub-pathway: pyridoxal 5'-phosphate from pyridoxal
Step 1 of 1: pyridoxal kinase (EC 2.7.1.35). Genes: pdxY (VY86_18575, A0A0F7LT69)
  pyridoxal + ATP = pyridoxal 5'-phosphate + ADP + H(+) [RHEA:10224]

Sub-pathway: pyridoxal 5'-phosphate from pyridoxine 5'-phosphate
Step 1 of 1: pyridoxal 5'-phosphate synthase (EC 1.4.3.5). Genes: pdxH (VY86_18565, A0A0F7LPA8)
  pyridoxine 5'-phosphate + O2 = pyridoxal 5'-phosphate + H2O2 [RHEA:15149]
  pyridoxamine 5'-phosphate + O2 + H2O = pyridoxal 5'-phosphate + H2O2 + NH4(+) [RHEA:15817]
